AGORA2 Kytococcus sedentarius 1083 KSED: genome-scale metabolic model of Kytococcus sedentarius 1083 KSED (version 2.01)
AGORA2 reconstructs the metabolism of human-associated microbes: drafts from KBase/ModelSEED refined with the DEMETER pipeline (Heinken et al. 2023, PMID 36658342).

The model has 918 reactions, 855 metabolites and 521 genes. Metabolites by compartment: cytoplasm 747, extracellular 108.
Reactions are grouped by the subsystem they have in other AGORA2 strains.

Subsystems (reactions, genes):
- Glycerophospholipid metabolism: 123, 19
- Transport, extracellular: 119, 64
- Exchange/demand reaction: 119, 101
- Fatty acid synthesis: 60, 6
- Nucleotide interconversion: 47, 25
- Cell wall biosynthesis: 35, 16
- Valine, leucine, and isoleucine metabolism: 26, 15
- Glycolysis/gluconeogenesis: 25, 21
- Folate metabolism: 18, 10
- Peptide metabolism: 18, 5
- Ubiquinone and other terpenoid-quinone biosynthesis: 18, 5
- Pentose phosphate pathway: 18, 14
- Methionine and cysteine metabolism: 17, 12
- Starch and sucrose metabolism: 16, 6
- Terpenoid backbone biosynthesis: 15, 8
- Pyruvate metabolism: 13, 15
- Glycine, serine, alanine, and threonine metabolism: 13, 13
- Citric acid cycle: 12, 7
- Aminosugar metabolism: 11, 11
- Purine synthesis: 11, 12
- Respiration: 11, 31
- NAD metabolism: 11, 10
- CoA synthesis: 10, 8
- Phenylalanine metabolism: 10, 10
- Pyrimidine catabolism: 10, 6
- Purine catabolism: 9, 11
- Arginine and proline metabolism: 9, 6
- Tryptophan metabolism: 8, 6
- Pyrimidine synthesis: 8, 11
- Fructose and mannose metabolism: 7, 9
- Inositol phosphate metabolism: 6, 5
- Vitamin B12 metabolism: 6, 0
- Alanine and aspartate metabolism: 6, 5
- Glutamate metabolism: 6, 7
- Lysine metabolism: 5, 4
- Vitamin B2 metabolism: 5, 6
- Vitamin B6 metabolism: 4, 5
- Propanoate metabolism: 4, 10
- Nucleotide salvage pathway: 4, 5
- Galactose metabolism: 4, 7
- Pentose and glucuronate interconversions: 3, 5
- Urea cycle: 3, 2
- Cholesterol metabolism: 3, 2
- Tyrosine metabolism: 3, 3
- Thiamine metabolism: 3, 3
- Butanoate metabolism: 2, 2
- Glutathione metabolism: 2, 5
- Heme synthesis: 2, 3
- Nucleotide sugar metabolism: 2, 2
- Histidine metabolism: 2, 2
- ROS detoxification: 2, 2
- Beta-alanine metabolism: 1, 1
- Biotin metabolism: 1, 1
- tRNA Charging: 1, 1
- Tetrahydrobiopterin metabolism: 1, 1
- Squalene and cholesterol synthesis: 1, 1
- Glyoxylate and dicarboxylate metabolism: 1, 1
- Oxidative phosphorylation: 1, 1
- Lipoate metabolism: 1, 1
- Plant polysaccharide degradation: 1, 1
- Lipopolysaccharide biosynthesis: 1, 1
- Others: 1, 1
- Sulfur metabolism: 1, 1
- Unassigned: 1, 1
- Reactions with no subsystem: 1, 0